Clusters of the STRING functional association network
Organism: Dinothrombium tinctorium

Mixed, incl. Ubiquitin conjugating enzyme activity, and Protein sumoylation: B4U79_10601 (E3 SUMO-protein ligase PIAS2-like protein); B4U79_00280 (Uncharacterized protein); B4U79_03540 (Ubiquitin-like domain-containing protein); B4U79_15163 (Ubiquitin-conjugating enzyme-like protein); B4U79_05694 (Ubiquitin-conjugating enzyme E2-24 kDa-like protein); B4U79_11565 (E3 SUMO-protein ligase PIAS2-like protein); B4U79_14829 (Ubiquitin-conjugating enzyme: active site-containing protein-like prot); B4U79_07744 (Ubiquitin-conjugating enzyme E2-22 kDa-like isoform X1); B4U79_00334 (E3 ubiquitin-protein ligase); B4U79_01483 (Ubiquitin protein ligase-like protein); B4U79_04609 (RING finger protein 11-like protein); B4U79_00482 (Ubiquitin-conjugating enzyme-like protein); B4U79_01266 (DNA topoisomerase 2); B4U79_05883 (DNA topoisomerase I); B4U79_12344 (Putative E3 ubiquitin-protein ligase TRIP12-like protein); B4U79_09866 (UBIQUITIN_CONJUGAT_2 domain-containing protein); B4U79_09357 (Putative E3 ubiquitin-protein ligase TRIP12-like protein); B4U79_08547 (SUMO-activating enzyme subunit 1-like protein); B4U79_01737 (Ubiquitin-conjugating enzyme E2-22 kDa-like protein); B4U79_04753 (SUMO-conjugating enzyme UBC9-B-like protein); B4U79_00872 (UBIQUITIN_CONJUGAT_2 domain-containing protein); B4U79_00604 (Ubiquitin conjugation factor E4 B-like isoform X2); B4U79_07022 (Ubiquitin-conjugating enzyme E2 W-like protein); B4U79_04491 (Uncharacterized protein); B4U79_14352 (UBIQUITIN_CONJUGAT_2 domain-containing protein); B4U79_09610 (Zinc finger MIZ domain-containing protein 1-like protein); B4U79_12012 (SUMO-activating enzyme subunit 2-like protein); B4U79_12200 (Ubiquitin-conjugating enzyme-like protein); B4U79_06748 (Ubiquitin conjugation factor E4 B-like isoform X2); B4U79_09941 (E3 SUMO-protein ligase PIAS2-like protein); B4U79_11594 (Ubiquitin-conjugating enzyme E2-17 kDa-like protein); B4U79_07821 (Ubiquitin thioesterase); B4U79_08578 (Putative E3 ubiquitin-protein ligase TRIP12-like protein); B4U79_06716 (E3 ubiquitin-protein ligase TRIP12-like isoform X4); B4U79_16034 (Putative E3 ubiquitin-protein ligase TRIP12-like protein); B4U79_18240 (RING finger protein 37-like protein); B4U79_02304 (Ubiquitin-conjugating enzyme E2 H-like protein); B4U79_15453 (Ubiquitin-conjugating enzyme-like protein); B4U79_07868 (Ubiquitin-conjugating enzyme E2 O-like protein); B4U79_00114 (Ubiquitin-conjugating enzyme E2 N-like protein); B4U79_07071 (NFATC2-interacting protein-like protein); B4U79_08267 (E3 ubiquitin-protein ligase CHIP-like protein); B4U79_05710 (Ubiquitin-conjugating enzyme E2 J1-like protein); B4U79_13480 (E3 ubiquitin-protein ligase)
Ubiquitin conjugating enzyme activity, and E3 ubiquitin-protein ligase HECTD1/TRIP12-like: B4U79_15163 (Ubiquitin-conjugating enzyme-like protein); B4U79_05694 (Ubiquitin-conjugating enzyme E2-24 kDa-like protein); B4U79_14829 (Ubiquitin-conjugating enzyme: active site-containing protein-like prot); B4U79_00334 (E3 ubiquitin-protein ligase); B4U79_01483 (Ubiquitin protein ligase-like protein); B4U79_04609 (RING finger protein 11-like protein); B4U79_00482 (Ubiquitin-conjugating enzyme-like protein); B4U79_12344 (Putative E3 ubiquitin-protein ligase TRIP12-like protein); B4U79_09866 (UBIQUITIN_CONJUGAT_2 domain-containing protein); B4U79_09357 (Putative E3 ubiquitin-protein ligase TRIP12-like protein); B4U79_01737 (Ubiquitin-conjugating enzyme E2-22 kDa-like protein); B4U79_00872 (UBIQUITIN_CONJUGAT_2 domain-containing protein); B4U79_00604 (Ubiquitin conjugation factor E4 B-like isoform X2); B4U79_07022 (Ubiquitin-conjugating enzyme E2 W-like protein); B4U79_12200 (Ubiquitin-conjugating enzyme-like protein); B4U79_06748 (Ubiquitin conjugation factor E4 B-like isoform X2); B4U79_11594 (Ubiquitin-conjugating enzyme E2-17 kDa-like protein); B4U79_07821 (Ubiquitin thioesterase); B4U79_08578 (Putative E3 ubiquitin-protein ligase TRIP12-like protein); B4U79_06716 (E3 ubiquitin-protein ligase TRIP12-like isoform X4); B4U79_16034 (Putative E3 ubiquitin-protein ligase TRIP12-like protein); B4U79_18240 (RING finger protein 37-like protein); B4U79_02304 (Ubiquitin-conjugating enzyme E2 H-like protein); B4U79_15453 (Ubiquitin-conjugating enzyme-like protein); B4U79_07868 (Ubiquitin-conjugating enzyme E2 O-like protein); B4U79_00114 (Ubiquitin-conjugating enzyme E2 N-like protein); B4U79_05710 (Ubiquitin-conjugating enzyme E2 J1-like protein); B4U79_13480 (E3 ubiquitin-protein ligase)
Ubiquitin conjugating enzyme activity, and E3 ubiquitin-protein ligase HECTD1/TRIP12-like: B4U79_15163 (Ubiquitin-conjugating enzyme-like protein); B4U79_05694 (Ubiquitin-conjugating enzyme E2-24 kDa-like protein); B4U79_01483 (Ubiquitin protein ligase-like protein); B4U79_00482 (Ubiquitin-conjugating enzyme-like protein); B4U79_12344 (Putative E3 ubiquitin-protein ligase TRIP12-like protein); B4U79_09866 (UBIQUITIN_CONJUGAT_2 domain-containing protein); B4U79_09357 (Putative E3 ubiquitin-protein ligase TRIP12-like protein); B4U79_01737 (Ubiquitin-conjugating enzyme E2-22 kDa-like protein); B4U79_00872 (UBIQUITIN_CONJUGAT_2 domain-containing protein); B4U79_00604 (Ubiquitin conjugation factor E4 B-like isoform X2); B4U79_07022 (Ubiquitin-conjugating enzyme E2 W-like protein); B4U79_12200 (Ubiquitin-conjugating enzyme-like protein); B4U79_06748 (Ubiquitin conjugation factor E4 B-like isoform X2); B4U79_11594 (Ubiquitin-conjugating enzyme E2-17 kDa-like protein); B4U79_08578 (Putative E3 ubiquitin-protein ligase TRIP12-like protein); B4U79_06716 (E3 ubiquitin-protein ligase TRIP12-like isoform X4); B4U79_16034 (Putative E3 ubiquitin-protein ligase TRIP12-like protein); B4U79_18240 (RING finger protein 37-like protein); B4U79_02304 (Ubiquitin-conjugating enzyme E2 H-like protein); B4U79_15453 (Ubiquitin-conjugating enzyme-like protein); B4U79_07868 (Ubiquitin-conjugating enzyme E2 O-like protein); B4U79_05710 (Ubiquitin-conjugating enzyme E2 J1-like protein); B4U79_13480 (E3 ubiquitin-protein ligase)
Ubiquitin conjugating enzyme activity, and E3 ubiquitin-protein ligase HECTD1/TRIP12-like: B4U79_15163 (Ubiquitin-conjugating enzyme-like protein); B4U79_05694 (Ubiquitin-conjugating enzyme E2-24 kDa-like protein); B4U79_12344 (Putative E3 ubiquitin-protein ligase TRIP12-like protein); B4U79_09866 (UBIQUITIN_CONJUGAT_2 domain-containing protein); B4U79_09357 (Putative E3 ubiquitin-protein ligase TRIP12-like protein); B4U79_01737 (Ubiquitin-conjugating enzyme E2-22 kDa-like protein); B4U79_00872 (UBIQUITIN_CONJUGAT_2 domain-containing protein); B4U79_00604 (Ubiquitin conjugation factor E4 B-like isoform X2); B4U79_12200 (Ubiquitin-conjugating enzyme-like protein); B4U79_06748 (Ubiquitin conjugation factor E4 B-like isoform X2); B4U79_11594 (Ubiquitin-conjugating enzyme E2-17 kDa-like protein); B4U79_08578 (Putative E3 ubiquitin-protein ligase TRIP12-like protein); B4U79_06716 (E3 ubiquitin-protein ligase TRIP12-like isoform X4); B4U79_16034 (Putative E3 ubiquitin-protein ligase TRIP12-like protein); B4U79_18240 (RING finger protein 37-like protein); B4U79_13480 (E3 ubiquitin-protein ligase)
E3 ubiquitin-protein ligase HECTD1/TRIP12-like, and Ubiquitin-conjugating enzyme, active site: B4U79_05694 (Ubiquitin-conjugating enzyme E2-24 kDa-like protein); B4U79_12344 (Putative E3 ubiquitin-protein ligase TRIP12-like protein); B4U79_09357 (Putative E3 ubiquitin-protein ligase TRIP12-like protein); B4U79_01737 (Ubiquitin-conjugating enzyme E2-22 kDa-like protein); B4U79_00872 (UBIQUITIN_CONJUGAT_2 domain-containing protein); B4U79_11594 (Ubiquitin-conjugating enzyme E2-17 kDa-like protein); B4U79_08578 (Putative E3 ubiquitin-protein ligase TRIP12-like protein); B4U79_06716 (E3 ubiquitin-protein ligase TRIP12-like isoform X4); B4U79_16034 (Putative E3 ubiquitin-protein ligase TRIP12-like protein); B4U79_13480 (E3 ubiquitin-protein ligase)
Mixed, incl. E3 ubiquitin-protein ligase ELL-like, and Regulation of intrinsic apoptotic signaling pathway in response to DNA damage: B4U79_09357 (Putative E3 ubiquitin-protein ligase TRIP12-like protein); B4U79_00872 (UBIQUITIN_CONJUGAT_2 domain-containing protein); B4U79_11594 (Ubiquitin-conjugating enzyme E2-17 kDa-like protein); B4U79_06716 (E3 ubiquitin-protein ligase TRIP12-like isoform X4); B4U79_13480 (E3 ubiquitin-protein ligase)
Ubiquitin conjugating enzyme activity: B4U79_01483 (Ubiquitin protein ligase-like protein); B4U79_07022 (Ubiquitin-conjugating enzyme E2 W-like protein); B4U79_02304 (Ubiquitin-conjugating enzyme E2 H-like protein); B4U79_07868 (Ubiquitin-conjugating enzyme E2 O-like protein); B4U79_05710 (Ubiquitin-conjugating enzyme E2 J1-like protein)
Mixed, incl. IRAK1 recruits IKK complex, and Protein linear polyubiquitination: B4U79_14829 (Ubiquitin-conjugating enzyme: active site-containing protein-like prot); B4U79_00334 (E3 ubiquitin-protein ligase); B4U79_04609 (RING finger protein 11-like protein); B4U79_07821 (Ubiquitin thioesterase); B4U79_00114 (Ubiquitin-conjugating enzyme E2 N-like protein)
Mixed, incl. Tyrosine-specific protein phosphatase, PTPase domain, and Protein tyrosine kinase activity: B4U79_02007 (Leucine-rich repeat and fibronectin type-III domain-containing protein); B4U79_18023 (BDNF/NT-3 growth factors receptor-like protein); B4U79_15051 (Transmembrane protein 110-like protein); B4U79_04867 (Serine/threonine-protein kinase pelle-like protein); B4U79_07723 (Uridine kinase); B4U79_18028 (Tyrosine-protein kinase SYK-like protein); B4U79_13267 (Tyrosine-protein phosphatase 99A-like protein); B4U79_12333 (Receptor protein-tyrosine kinase); B4U79_16446 (P-selectin-like protein); B4U79_13553 (Growth factor receptor-bound protein 14-like protein); B4U79_00159 (Receptor-type tyrosine-protein phosphatase alpha-like isoform X3); B4U79_03774 (Twitchin-like protein); B4U79_00147 (Tyrosine-protein kinase transmembrane receptor ROR1-like protein); B4U79_06337 (Atrial natriuretic peptide-converting enzyme-like protein); B4U79_14780 (Tyrosine-protein kinase transmembrane receptor ROR1-like protein); B4U79_13547 (Receptor-type tyrosine-protein phosphatase U-like protein); B4U79_07925 (Dual serine/threonine and tyrosine protein kinase-like protein); B4U79_04972 (Epidermal growth factor receptor-like isoform X1); B4U79_15279 (Tyrosine-protein kinase); B4U79_05598 (Tyrosine-protein phosphatase non-receptor type 9-like protein); B4U79_00366 (Connectin-like protein); B4U79_05688 (Tyrosine-protein kinase shark-like isoform X1); B4U79_04683 (Uncharacterized protein); B4U79_15939 (Tyrosine-protein kinase receptor); B4U79_04442 (Dual specificity protein kinase shkD-like isoform X2); B4U79_01909 (Protein tyrosine phosphatase-like protein); B4U79_16454 (Uncharacterized protein); B4U79_12559 (Leucine-rich repeat serine/threonine-protein kinase 1-like protein); B4U79_09193 (Uncharacterized protein); B4U79_17255 (Uncharacterized protein); B4U79_12488 (Tyrosine-protein phosphatase 69D-like protein); B4U79_03772 (Twitchin-like protein); B4U79_04780 (Protein Wnt); B4U79_04272 (Twitchin-like isoform X8); B4U79_08667 (Tyrosine-protein phosphatase 69D-like protein); B4U79_14723 (Insulin-like growth factor-binding protein complex acid labile subunit); B4U79_10289 (Twitchin-like protein); B4U79_06270 (Receptor-type tyrosine-protein phosphatase U-like protein); B4U79_02086 (Twitchin-like protein); B4U79_18532 (NT-3 growth factor receptor-like protein); B4U79_14001 (Atrial natriuretic peptide-converting enzyme-like protein); B4U79_15664 (Inactive tyrosine-protein kinase 7-like protein); B4U79_01283 (Protein TFG-like protein); B4U79_18138 (SH2 domain-containing protein); B4U79_14079 (Tyrosine phosphatase epsilon-like protein); B4U79_19017 (Neuron navigator 2-like protein); B4U79_17610 (Receptor-type tyrosine-protein phosphatase U-like protein); B4U79_15323 (BDNF/NT-3 growth factors receptor-like protein); B4U79_15950 (Techylectin-5B-like protein); B4U79_17938 (Receptor-type tyrosine-protein phosphatase U-like protein); B4U79_03215 (Twitchin-like protein); B4U79_13268 (Tyrosine-protein phosphatase 99A-like protein); B4U79_07601 (Myosin light chain kinase: smooth muscle-like protein); B4U79_06502 (Membrane-associated guanylate kinase: WW and PDZ domain-containing pro)
Mixed, incl. Protein tyrosine kinase activity, and Tyrosine-specific protein phosphatase, PTPase domain: B4U79_02007 (Leucine-rich repeat and fibronectin type-III domain-containing protein); B4U79_18023 (BDNF/NT-3 growth factors receptor-like protein); B4U79_15051 (Transmembrane protein 110-like protein); B4U79_04867 (Serine/threonine-protein kinase pelle-like protein); B4U79_07723 (Uridine kinase); B4U79_12333 (Receptor protein-tyrosine kinase); B4U79_16446 (P-selectin-like protein); B4U79_00159 (Receptor-type tyrosine-protein phosphatase alpha-like isoform X3); B4U79_03774 (Twitchin-like protein); B4U79_00147 (Tyrosine-protein kinase transmembrane receptor ROR1-like protein); B4U79_06337 (Atrial natriuretic peptide-converting enzyme-like protein); B4U79_14780 (Tyrosine-protein kinase transmembrane receptor ROR1-like protein); B4U79_07925 (Dual serine/threonine and tyrosine protein kinase-like protein); B4U79_04972 (Epidermal growth factor receptor-like isoform X1); B4U79_15279 (Tyrosine-protein kinase); B4U79_00366 (Connectin-like protein); B4U79_05688 (Tyrosine-protein kinase shark-like isoform X1); B4U79_04683 (Uncharacterized protein); B4U79_15939 (Tyrosine-protein kinase receptor); B4U79_04442 (Dual specificity protein kinase shkD-like isoform X2); B4U79_01909 (Protein tyrosine phosphatase-like protein); B4U79_16454 (Uncharacterized protein); B4U79_12559 (Leucine-rich repeat serine/threonine-protein kinase 1-like protein); B4U79_09193 (Uncharacterized protein); B4U79_17255 (Uncharacterized protein); B4U79_12488 (Tyrosine-protein phosphatase 69D-like protein); B4U79_03772 (Twitchin-like protein); B4U79_04780 (Protein Wnt); B4U79_04272 (Twitchin-like isoform X8); B4U79_08667 (Tyrosine-protein phosphatase 69D-like protein); B4U79_14723 (Insulin-like growth factor-binding protein complex acid labile subunit); B4U79_10289 (Twitchin-like protein); B4U79_02086 (Twitchin-like protein); B4U79_18532 (NT-3 growth factor receptor-like protein); B4U79_14001 (Atrial natriuretic peptide-converting enzyme-like protein); B4U79_15664 (Inactive tyrosine-protein kinase 7-like protein); B4U79_01283 (Protein TFG-like protein); B4U79_18138 (SH2 domain-containing protein); B4U79_14079 (Tyrosine phosphatase epsilon-like protein); B4U79_19017 (Neuron navigator 2-like protein); B4U79_15323 (BDNF/NT-3 growth factors receptor-like protein); B4U79_15950 (Techylectin-5B-like protein); B4U79_17938 (Receptor-type tyrosine-protein phosphatase U-like protein); B4U79_03215 (Twitchin-like protein); B4U79_07601 (Myosin light chain kinase: smooth muscle-like protein); B4U79_06502 (Membrane-associated guanylate kinase: WW and PDZ domain-containing pro)
Protein sumoylation, and Topoisomerase: B4U79_03540 (Ubiquitin-like domain-containing protein); B4U79_07744 (Ubiquitin-conjugating enzyme E2-22 kDa-like isoform X1); B4U79_01266 (DNA topoisomerase 2); B4U79_05883 (DNA topoisomerase I); B4U79_08547 (SUMO-activating enzyme subunit 1-like protein); B4U79_04753 (SUMO-conjugating enzyme UBC9-B-like protein); B4U79_09610 (Zinc finger MIZ domain-containing protein 1-like protein); B4U79_12012 (SUMO-activating enzyme subunit 2-like protein); B4U79_09941 (E3 SUMO-protein ligase PIAS2-like protein); B4U79_07071 (NFATC2-interacting protein-like protein)
Ubiquitin activating enzyme binding, and Rad60/SUMO-like domain: B4U79_03540 (Ubiquitin-like domain-containing protein); B4U79_07744 (Ubiquitin-conjugating enzyme E2-22 kDa-like isoform X1); B4U79_08547 (SUMO-activating enzyme subunit 1-like protein); B4U79_04753 (SUMO-conjugating enzyme UBC9-B-like protein); B4U79_12012 (SUMO-activating enzyme subunit 2-like protein)
Mixed, incl. Protein tyrosine kinase activity, and Frizzled domain: B4U79_15051 (Transmembrane protein 110-like protein); B4U79_04867 (Serine/threonine-protein kinase pelle-like protein); B4U79_07723 (Uridine kinase); B4U79_16446 (P-selectin-like protein); B4U79_03774 (Twitchin-like protein); B4U79_00147 (Tyrosine-protein kinase transmembrane receptor ROR1-like protein); B4U79_06337 (Atrial natriuretic peptide-converting enzyme-like protein); B4U79_14780 (Tyrosine-protein kinase transmembrane receptor ROR1-like protein); B4U79_07925 (Dual serine/threonine and tyrosine protein kinase-like protein); B4U79_15279 (Tyrosine-protein kinase); B4U79_05688 (Tyrosine-protein kinase shark-like isoform X1); B4U79_04683 (Uncharacterized protein); B4U79_15939 (Tyrosine-protein kinase receptor); B4U79_04442 (Dual specificity protein kinase shkD-like isoform X2); B4U79_16454 (Uncharacterized protein); B4U79_12559 (Leucine-rich repeat serine/threonine-protein kinase 1-like protein); B4U79_09193 (Uncharacterized protein); B4U79_17255 (Uncharacterized protein); B4U79_03772 (Twitchin-like protein); B4U79_04780 (Protein Wnt); B4U79_04272 (Twitchin-like isoform X8); B4U79_10289 (Twitchin-like protein); B4U79_02086 (Twitchin-like protein); B4U79_14001 (Atrial natriuretic peptide-converting enzyme-like protein); B4U79_15664 (Inactive tyrosine-protein kinase 7-like protein); B4U79_18138 (SH2 domain-containing protein); B4U79_14079 (Tyrosine phosphatase epsilon-like protein); B4U79_15323 (BDNF/NT-3 growth factors receptor-like protein); B4U79_15950 (Techylectin-5B-like protein); B4U79_17938 (Receptor-type tyrosine-protein phosphatase U-like protein); B4U79_03215 (Twitchin-like protein); B4U79_07601 (Myosin light chain kinase: smooth muscle-like protein); B4U79_06502 (Membrane-associated guanylate kinase: WW and PDZ domain-containing pro)
MLL3/4 complex, and Histone H2B ubiquitination: B4U79_10939 (PAX-interacting protein 1-like protein); B4U79_12402 (Lysine-specific demethylase 4C-like protein); B4U79_16005 (PAX-interacting protein 1-like protein); B4U79_14790 (E3 ubiquitin-protein ligase RNF8-like protein); B4U79_07994 (E3 ubiquitin-protein ligase RNF8-like protein); B4U79_08361 (F-box only protein 21-like protein); B4U79_08936 (E3 ubiquitin-protein ligase HERC2-like protein); B4U79_16003 (PAX-interacting protein 1-like protein)
Mixed, incl. Protein tyrosine kinase activity, and SRCR domain: B4U79_15051 (Transmembrane protein 110-like protein); B4U79_04867 (Serine/threonine-protein kinase pelle-like protein); B4U79_07723 (Uridine kinase); B4U79_16446 (P-selectin-like protein); B4U79_03774 (Twitchin-like protein); B4U79_00147 (Tyrosine-protein kinase transmembrane receptor ROR1-like protein); B4U79_06337 (Atrial natriuretic peptide-converting enzyme-like protein); B4U79_07925 (Dual serine/threonine and tyrosine protein kinase-like protein); B4U79_15279 (Tyrosine-protein kinase); B4U79_05688 (Tyrosine-protein kinase shark-like isoform X1); B4U79_04683 (Uncharacterized protein); B4U79_15939 (Tyrosine-protein kinase receptor); B4U79_04442 (Dual specificity protein kinase shkD-like isoform X2); B4U79_12559 (Leucine-rich repeat serine/threonine-protein kinase 1-like protein); B4U79_09193 (Uncharacterized protein); B4U79_17255 (Uncharacterized protein); B4U79_03772 (Twitchin-like protein); B4U79_04272 (Twitchin-like isoform X8); B4U79_10289 (Twitchin-like protein); B4U79_02086 (Twitchin-like protein); B4U79_14001 (Atrial natriuretic peptide-converting enzyme-like protein); B4U79_15664 (Inactive tyrosine-protein kinase 7-like protein); B4U79_18138 (SH2 domain-containing protein); B4U79_15323 (BDNF/NT-3 growth factors receptor-like protein); B4U79_15950 (Techylectin-5B-like protein); B4U79_03215 (Twitchin-like protein); B4U79_07601 (Myosin light chain kinase: smooth muscle-like protein); B4U79_06502 (Membrane-associated guanylate kinase: WW and PDZ domain-containing pro)
Mixed, incl. Ariadne domain, and GPAT/DHAPAT, C-terminal domain: B4U79_00462 (Nhl repeat-containing protein-like protein); B4U79_00470 (Mitogen-activated protein kinase kinase kinase 9-like protein); B4U79_14943 (Putative E3 ubiquitin-protein ligase HECTD2-like protein); B4U79_10364 (Protein phosphatase 1A-like isoform X1); B4U79_00200 (RBR-type E3 ubiquitin transferase)
Mixed, incl. Sarcomere organization, and Fibrinogen-like, C-terminal: B4U79_15051 (Transmembrane protein 110-like protein); B4U79_16446 (P-selectin-like protein); B4U79_03774 (Twitchin-like protein); B4U79_00147 (Tyrosine-protein kinase transmembrane receptor ROR1-like protein); B4U79_07925 (Dual serine/threonine and tyrosine protein kinase-like protein); B4U79_15279 (Tyrosine-protein kinase); B4U79_04683 (Uncharacterized protein); B4U79_17255 (Uncharacterized protein); B4U79_03772 (Twitchin-like protein); B4U79_04272 (Twitchin-like isoform X8); B4U79_10289 (Twitchin-like protein); B4U79_02086 (Twitchin-like protein); B4U79_14001 (Atrial natriuretic peptide-converting enzyme-like protein); B4U79_15664 (Inactive tyrosine-protein kinase 7-like protein); B4U79_15950 (Techylectin-5B-like protein); B4U79_03215 (Twitchin-like protein); B4U79_07601 (Myosin light chain kinase: smooth muscle-like protein)
Regulation of protein polyubiquitination, and Domain of unknown function DUF3517: B4U79_12345 (Putative E3 ubiquitin-protein ligase TRIP12-like protein); B4U79_01741 (E3 ubiquitin-protein ligase UBR5-like isoform X2); B4U79_08713 (Death-inducer obliterator 1-like protein); B4U79_09548 (Putative E3 ubiquitin-protein ligase TRIP12-like protein); B4U79_07010 (Putative E3 ubiquitin-protein ligase TRIP12-like protein); B4U79_12772 (USP domain-containing protein)
Proteasome complex: B4U79_11834 (26S proteasome non-ATPase regulatory subunit 7-like protein); B4U79_12274 (26S proteasome non-ATPase regulatory subunit 10-like protein); B4U79_08747 (Proteasome subunit alpha type); B4U79_05165 (Proteasome activator complex subunit 4-like protein); B4U79_03062 (Proteasome activator complex subunit 3-like protein); B4U79_04335 (Proteasome subunit beta); B4U79_04857 (Proteasome (Prosome: macropain) activator subunit 4-like protein); B4U79_02113 (26S proteasome non-ATPase regulatory subunit 14-like protein); B4U79_09673 (26S protease regulatory subunit 8-like protein); B4U79_05536 (26S proteasome non-ATPase regulatory subunit 8-like protein); B4U79_00076 (Ubiquitin carboxyl-terminal hydrolase); B4U79_07711 (Proteasome subunit beta); B4U79_03912 (26S protease regulatory subunit 7-like protein); B4U79_12734 (Proteasome activator complex subunit 3-like isoform X1); B4U79_06111 (Proteasome regulatory ATPase subunit 1-like protein); B4U79_00664 (Proteasome beta2 subunit-like protein); B4U79_04399 (Proteasome subunit alpha type); B4U79_16890 (Proteasome activator complex subunit 3-like protein); B4U79_00733 (Proteasome subunit alpha type); B4U79_10687 (26S protease regulatory subunit 6B-like protein); B4U79_08197 (Proteasome-associated protein ECM29-like protein); B4U79_07154 (MPN domain-containing protein-like protein); B4U79_02913 (Proteasome activator complex subunit 4-like isoform X1); B4U79_17365 (26S proteasome non-ATPase regulatory subunit 5-like protein); B4U79_19187 (Ankyrin repeat domain protein-like protein); B4U79_14298 (26S proteasome non-ATPase regulatory subunit 6-like protein); B4U79_10590 (26S proteasome non-ATPase regulatory subunit 2-like protein); B4U79_04434 (26S protease regulatory subunit-like protein); B4U79_09465 (Uncharacterized protein); B4U79_03485 (26S protease regulatory subunit 6A-A-like protein); B4U79_15676 (Ubiquitin-like protein domain-containing CTD phosphatase 1-like protei); B4U79_09521 (Proteasome activator complex subunit-like protein); B4U79_06382 (Proteasomal ubiquitin receptor ADRM1-like isoform X1); B4U79_03053 (Ubiquitin carboxyl-terminal hydrolase); B4U79_04338 (Prot_ATP_ID_OB domain-containing protein); B4U79_08980 (Proteasome subunit alpha type); B4U79_05382 (Proteasome activator complex subunit 4-like protein); B4U79_00060 (26S proteasome non-ATPase regulatory subunit 12-like protein); B4U79_09884 (26S protease regulatory subunit 7-like protein); B4U79_16711 (Proteasome activator complex subunit 3-like protein); B4U79_12589 (BLM10_mid domain-containing protein); B4U79_12538 (26S proteasome non-ATPase regulatory subunit 9-like protein); B4U79_04454 (Proteasome activator complex subunit-like protein); B4U79_01052 (Proteasome subunit beta); B4U79_04386 (Cytochrome P450 3A13-like protein); B4U79_06918 (Ubiquitin domain-containing protein UBFD1-like isoform X2); B4U79_00880 (Proteasome activator complex subunit 3-like protein); B4U79_14930 (Prot_ATP_ID_OB domain-containing protein); B4U79_14205 (26S proteasome non-ATPase regulatory subunit 2-like protein); B4U79_11182 (Proteasome subunit beta); B4U79_13560 (Proteasome subunit alpha type); B4U79_02832 (26S proteasome non-ATPase regulatory subunit 4-like protein); B4U79_12563 (Proteasome subunit beta); B4U79_02616 (26S proteasome non-ATPase regulatory subunit 2-like protein); B4U79_07430 (Proteasome subunit alpha type); B4U79_02179 (Proteasome subunit alpha type); B4U79_07206 (Ubiquitin-like domain-containing CTD phosphatase 1 isoform X2); B4U79_12706 (26S proteasome non-ATPase regulatory subunit 3-like protein); B4U79_01260 (26S proteasome non-ATPase regulatory subunit 13-like protein); B4U79_05033 (26S proteasome non-ATPase regulatory subunit 11-like protein)
